# Integrated stress response (ISR) signaling pathway - Bathycoccus prasinos
KEGG pathway bpg04156
Organism: Bathycoccus prasinos (Eukaryotes > Plants > Green algae > Mamiellophyceae)
Genes are placed on KEGG's reference pathway by orthology. The organism may not use every step.
Class: Cellular Processes > Cell growth and death

Genes
* Bathy14g02570: Luminal binding heat shock protein 70 [K09490; EC 5.6.1.10]
* Bathy15g01740: hypothetical protein [K08341]
* Bathy11g01190: hypothetical protein [K04079]
* Bathy04g01420: ATP-dependent protease La [K08675; EC 3.4.21.53]
* Bathy14g03260: eukaryotic translation initiation factor 2 alpha subunit [K03237]
* Bathy09g04400: hypothetical protein [K03238]
* Bathy05g04370: translation initiation factor 2 gamma subunit [K03242]
* Bathy17g00520: hypothetical protein [K03754]
* Bathy08g03590: hypothetical protein [K03241]
* Bathy01g07140: hypothetical protein [K03680]
* Bathy04g01240: hypothetical protein [K03240]
* Bathy10g03335: tRNA-Met [K14230]
* BathyCg00205: tRNA-Met [K14230]
* BathyMg00104: tRNA-Met [K14230]
* BathyMg00206: tRNA-Met [K14230]
* BathyMg00244: tRNA-Met [K14230]
* Bathy12g03580: hypothetical protein [K06269; EC 3.1.3.16]
* Bathy08g03430: molecular chaperone DnaK [K04043]
* Bathy02g03320: chaperonin GroEL [K04077; EC 5.6.1.7]
* Bathy09g04530: chaperonin GroEL [K04077; EC 5.6.1.7]
* Bathy11g00460: chaperonin GroEL [K04077; EC 5.6.1.7]
* Bathy15g01290: hypothetical protein [K07203; EC 2.7.11.1]
* Bathy05g00950: hypothetical protein [K07204]
* Bathy05g02050: hypothetical protein [K08266]
* Bathy08g04530: hypothetical protein [K11137]
* Bathy11g00620: hypothetical protein [K20403]
